One subsystem of EMBL GEMs Staphylococcus microti DSM 22147, a genome-scale metabolic model of Staphylococcus microti DSM 22147: 6 reactions and 10 genes.
The model file names no subsystems; reactions are grouped by the subsystem or pathway that their identifiers have in BiGG, VMH, KEGG or MetaCyc, so a group may be only a fragment of its pathway.

reaction | equation | compartment | EC | gene rule | PMID
Alanyl aminopeptidase (cys-gly) | Cys-Gly + H2O -> L-Cysteine + Glycine | cytosol | 3.4.13.18 | WP_044358908.1 or WP_044360272.1 or WP_044360531.1 | -
Cysteine Desulfhydrase | L-Cysteine + H2O -> Hydrogen sulfide + Ammonium + Pyruvate | cytosol | 4.4.1.8 | WP_044360876.1 | -
Cysteine synthase | O-Acetyl-L-serine + Hydrogen sulfide -> Acetate + L-Cysteine + H+ | cytosol | 2.5.1.65 | WP_044360141.1 or WP_044360158.1 or WP_044361559.1 | -
Cysteine desulfurase | L-Cysteine -> L-Alanine + Sulfur | cytosol | - | WP_044360272.1 | -
Sulfate adenyltransferase | ATP + GTP + H2O + Sulfate -> Adenosine 5'-phosphosulfate + GDP + Phosphate + Diphosphate | cytosol | 2.7.7.4 | WP_044359260.1 | -
Serine O-acetyltransferase | Acetyl-CoA + L-Serine <-> O-Acetyl-L-serine + CoA | cytosol | 2.3.1.30 | WP_044359241.1 or WP_044360495.1 | -

Subsystem: Cysteine Metabolism